# Larp4b
Organism: Mus musculus (translated from human by orthology)
Evidence: text mining, prediction, high-throughput screens or automatic expansion of pathway diagrams; not curated as such by hand
Identifier: Q6A0A2
Protein name: La-related protein 4B

Text-mined or predicted regulation:
- Transcription factors without a cited paper, each regulates transcription of Larp4b: Cebpa, Ctcf, E2f1, Egr1, Esr1, Ets1, Fos, Foxa1, Gata2, Hnf4a, Runx1, Sox2, Tfap2c, Vdr, Znf263 [PAZAR, DoRothEA confidence D]; Elf1, Hif1a [HOCOMOCO, ReMap, DoRothEA confidence C]; Erg, Foxp1, Glyr1, Hoxb13, Myc, Nfatc1, Sox11 [ReMap, DoRothEA confidence D]; Gabpa [HOCOMOCO, JASPAR, ReMap, DoRothEA confidence C]